Organism: Caenorhabditis latens. Proteins placed by automatic annotation (unreviewed entries).

Member: protein xylosyltransferase (EC 2.4.2.26). Genes: FL83_15265 (A0A261BL06)
  L-seryl-[protein] + UDP-alpha-D-xylose = 3-O-(beta-D-xylosyl)-L-seryl-[protein] + UDP + H(+) [RHEA:50192]
Other members. Genes: FL83_11729 (A0A261BUL5)

Pathway: heparan sulfate biosynthesis (glycan metabolism) in Caenorhabditis latens.
